A KEGG organism pathway
Organism: Podarcis muralis (common wall lizard) (Eukaryotes > Animals > Reptiles > Squamata)
Projected from a reference pathway through KEGG orthologs, so not all of it need apply to this organism.

[Genes]
- POLE3 (114590083): DNA polymerase epsilon subunit 3 [K02326; EC 2.7.7.7]
- RUVBL1 (114591733): ruvB-like 1 [K04499; EC 5.6.2.4]
- UCHL5 (114598636): ubiquitin carboxyl-terminal hydrolase isozyme L5 isoform X1 [K05610; EC 3.4.19.12]
- ACTB (114584064): actin, cytoplasmic 1 [K05692]
- ACTG1 (114588783): actin, cytoplasmic 2 [K05692]
- 114604348: actin, cytoplasmic 3-like [K05692]
- 114604489: actin, clone 302-like [K05692]
- HDAC2 (114594061): histone deacetylase 2 [K06067; EC 3.5.1.98]
- HDAC1 (114601667): histone deacetylase 1 [K06067; EC 3.5.1.98]
- TRRAP (114584700): transformation/transcription domain-associated protein [K08874]
- YY1 (114587205): transcriptional repressor protein YY1 isoform X1 [K09201]
- RBBP4 (114601711): histone-binding protein RBBP4 isoform X1 [K10752]
- 114581772: histone H2A type 2-C-like [K11251]
- 114581793: LOW QUALITY PROTEIN: histone H2A-IV-like [K11251]
- 114582199: histone H2A-beta, sperm-like [K11251]
- 114582524: histone H2A type 1-E [K11251]
- 114582712: histone H2A.J [K11251]
- H2AX (114585375): histone H2A-beta, sperm [K11251]
- 114586772: histone H2A type 2-C [K11251]
- 114588408: histone H2A-like [K11251]
- 114588593: histone H2A-like [K11251]
- 114588596: histone H2A-like [K11251]
- 114589814: histone H2A.J [K11251]
- 114590420: LOW QUALITY PROTEIN: histone H2A-IV-like [K11251]
- MACROH2A1 (114591285): core histone macro-H2A.1 isoform X1 [K11251]
- 114591721: histone H2A-like [K11251]
- 114592887: histone H2A type 2-C-like [K11251]
- 114592888: histone H2A type 2-C-like [K11251]
- 114592889: histone H2A type 2-B [K11251]
- 114596389: histone H2A, sperm-like [K11251]
- 114596484: histone H2A, sperm-like [K11251]
- MACROH2A2 (114597213): core histone macro-H2A.2 [K11251]
- 114602852: histone H2A.V [K11251]
- H2AZ1 (114603904): histone H2A.Z [K11251]
- 114605908: histone H2A-beta, sperm-like [K11251]
- KAT5 (114586301): histone acetyltransferase KAT5 isoform X1 [K11304; EC 2.3.1.48]
- ING3 (114605281): inhibitor of growth protein 3 isoform X1 [K11319]
- EP400 (114586977): LOW QUALITY PROTEIN: E1A-binding protein p400 [K11320; EC 5.6.2.-]
- BRD8 (114591466): bromodomain-containing protein 8 isoform X1 [K11321]
- EPC2 (114604956): enhancer of polycomb homolog 2 [K11322]
- EPC1 (114607820): enhancer of polycomb homolog 1 isoform X1 [K11322]
- DMAP1 (114599107): DNA methyltransferase 1-associated protein 1 [K11324]
- RUVBL2 (114581676): ruvB-like 2 isoform X1 [K11338; EC 5.6.2.3]
- MORF4L1 (114584526): mortality factor 4-like protein 1 isoform X1 [K11339]
- ACTL6A (114598013): actin-like protein 6A [K11340]
- YEATS4 (114605386): YEATS domain-containing protein 4 [K11341]
- MRGBP (114599727): MRG/MORF4L-binding protein isoform X1 [K11343]
- 114589960: chromatin modification-related protein MEAF6-like isoform X1 [K11344]
- MEAF6 (114601742): chromatin modification-related protein MEAF6 isoform X1 [K11344]
- MBD2 (114606435): methyl-CpG-binding domain protein 2 [K11590]
- MBD3 (114588311): methyl-CpG-binding domain protein 3 isoform X1 [K11591]
- CHD3 (114581614): chromodomain-helicase-DNA-binding protein 3 isoform X1 [K11642; EC 5.6.2.-]
- CHD4 (114587336): chromodomain-helicase-DNA-binding protein 4 isoform X1 [K11643; EC 5.6.2.-]
- SMARCA4 (114587679): transcription activator BRG1 isoform X1 [K11647; EC 5.6.2.-]
- SMARCA2 (114588203): probable global transcription activator SNF2L2 isoform X1 [K11647; EC 5.6.2.-]
- SMARCB1 (114586461): SWI/SNF-related matrix-associated actin-dependent regulator of chromatin subfamily B member 1 [K11648]
- SMARCC2 (114592949): SWI/SNF complex subunit SMARCC2 isoform X1 [K11649]
- SMARCC1 (114607484): SWI/SNF complex subunit SMARCC1 isoform X1 [K11649]
- SMARCD2 (114582258): SWI/SNF-related matrix-associated actin-dependent regulator of chromatin subfamily D member 2 isoform X1 [K11650]
- SMARCD1 (114586865): SWI/SNF-related matrix-associated actin-dependent regulator of chromatin subfamily D member 1 isoform X1 [K11650]
- SMARCD3 (114607287): SWI/SNF-related matrix-associated actin-dependent regulator of chromatin subfamily D member 3 isoform X1 [K11650]
- SMARCE1 (114583724): SWI/SNF-related matrix-associated actin-dependent regulator of chromatin subfamily E member 1 isoform X1 [K11651]
- ACTL6B (114582711): LOW QUALITY PROTEIN: actin-like protein 6B [K11652]
- ARID1B (114594279): AT-rich interactive domain-containing protein 1B isoform X1 [K11653]
- ARID1A (114601523): LOW QUALITY PROTEIN: AT-rich interactive domain-containing protein 1A [K11653]
- SMARCA5 (114603906): SWI/SNF-related matrix-associated actin-dependent regulator of chromatin subfamily A member 5 isoform X1 [K11654; EC 5.6.2.-]
- BAZ1A (114592569): bromodomain adjacent to zinc finger domain protein 1A isoform X1 [K11655]
- CHRAC1 (114600220): chromatin accessibility complex protein 1 [K11656]
- RSF1 (114595566): remodeling and spacing factor 1 isoform X1 [K11657]
- BAZ1B (114585974): tyrosine-protein kinase BAZ1B [K11658]
- MTA2 (114586317): metastasis-associated protein MTA2 isoform X1 [K11660]
- 114589837: metastasis-associated protein MTA1-like [K11660]
- MTA3 (114594725): metastasis-associated protein MTA3 [K11660]
- MTA1 (114601076): metastasis-associated protein MTA1 isoform X1 [K11660]
- SRCAP (114583695): helicase SRCAP isoform X1 [K11661; EC 5.6.2.-]
- ACTR6 (114605019): actin-related protein 6 [K11662]
- ZNHIT1 (114582394): zinc finger HIT domain-containing protein 1 isoform X1 [K11663]
- VPS72 (114586498): vacuolar protein sorting-associated protein 72 homolog [K11664]
- INO80 (114594003): chromatin-remodeling ATPase INO80 isoform X1 [K11665; EC 5.6.2.-]
- INO80B (114604479): INO80 complex subunit B [K11666]
- INO80C (114582213): INO80 complex subunit C [K11667]
- INO80D (114581691): INO80 complex subunit D [K11668]
- INO80E (114581537): INO80 complex subunit E isoform X1 [K11669]
- TFPT (114581645): TCF3 fusion partner [K11670]
- NFRKB (114585690): nuclear factor related to kappa-B-binding protein isoform X1 [K11671]
- ACTR5 (114599542): actin-related protein 5 [K11672]
- ACTR8 (114591687): actin-related protein 8 [K11673]
- MCRS1 (114587540): microspherule protein 1 isoform X1 [K11674]
- BRD7 (114602228): bromodomain-containing protein 7 isoform X1 [K11723]
- SMARCA1 (114588892): probable global transcription activator SNF2L1 isoform X1 [K11727; EC 5.6.2.-]
- BPTF (114587981): nucleosome-remodeling factor subunit BPTF isoform X1 [K11728]
- PBRM1 (114591589): protein polybromo-1 isoform X1 [K11757]
- ARID2 (114605118): AT-rich interactive domain-containing protein 2 isoform X1 [K11765]
- DPF2 (114586084): zinc finger protein ubi-d4 isoform X1 [K13196]
- BAZ2A (114586646): bromodomain adjacent to zinc finger domain protein 2A isoform X1 [K15224]
- SS18L1 (114599711): calcium-responsive transactivator isoform X1 [K15623]
- SS18 (114600668): protein SSXT isoform X1 [K15623]
- BRD9 (114581597): bromodomain-containing protein 9 isoform X1 [K22184]
- PHF10 (114594354): PHD finger protein 10 isoform X1 [K22197]
- DPF3 (114594668): zinc finger protein DPF3 isoform X1 [K22198]
- DPF1 (114603184): zinc finger protein neuro-d4 isoform X1 [K22198]
- GATAD2B (114586181): transcriptional repressor p66-beta isoform X1 [K23194]
- GATAD2A (114588260): transcriptional repressor p66-alpha isoform X1 [K23194]
- PHF6 (114588838): PHD finger protein 6 [K23310]
- BCL7C (114582854): B-cell CLL/lymphoma 7 protein family member C [K25605]
- BCL7B (114585604): B-cell CLL/lymphoma 7 protein family member B [K25605]
- BCL7A (114586528): B-cell CLL/lymphoma 7 protein family member A [K25605]
- BICRA (114603200): BRD4-interacting chromatin-remodeling complex-associated protein isoform X1 [K25612]
- BICRAL (114594717): BRD4-interacting chromatin-remodeling complex-associated protein-like [K25613]
- CECR2 (114605950): cat eye syndrome critical region protein 2 [K25830]
- BAZ2B (114605388): bromodomain adjacent to zinc finger domain protein 2B isoform X1 [K26167]
- CDK2AP1 (114586672): cyclin-dependent kinase 2-associated protein 1 isoform X1 [K26454]
- 114594724: cyclin-dependent kinase 2-associated protein 2 isoform X1 [K26455]
- CDK2AP2 (114600954): cyclin-dependent kinase 2-associated protein 2 isoform X1 [K26455]
- 114602846: cyclin-dependent kinase 2-associated protein 2-like [K26455]

The pathway described above: ATP-dependent chromatin remodeling - Podarcis muralis (common wall lizard)
KEGG pathway pmua03082
Class: Genetic Information Processing > Chromosome
